A KEGG organism pathway
Organism: Fluviispira sanaruensis (Prokaryotes > Bacteria > Bdellovibrionota > Fluviispira)
Derived from the reference map by orthology, which does not show that the pathway is active here.

Genes:
- rpoB (JCM31447_23650): DNA-directed RNA polymerase subunit beta [K03043; EC 2.7.7.6]
- rpoC (JCM31447_23640): DNA-directed RNA polymerase subunit beta' [K03046; EC 2.7.7.6]
- JCM31447_23370: DNA-directed RNA polymerase subunit alpha [K03040; EC 2.7.7.6]
- JCM31447_26670: DNA-directed RNA polymerase subunit omega [K03060; EC 2.7.7.6]
- JCM31447_03890: hypothetical protein [K03048]

This pathway is RNA polymerase - Fluviispira sanaruensis.
KEGG pathway sbf03020
Class: Genetic Information Processing > Transcription
